Pathway: Selenocompound metabolism - Thiomicrolovo zhangzhouensis
KEGG pathway tzh00450
Organism: Thiomicrolovo zhangzhouensis (Prokaryotes > Bacteria > Campylobacterota > Thiomicrolovo)
The steps and any description are KEGG's general ones. This genome's genes are matched to them by orthology.
Only part of this genome's gene assignments is listed here.
Class: Metabolism > Metabolism of other amino acids

## Reactions
  Hydrogen selenide => Selenophosphoric acid. ATP + Hydrogen selenide + H2O <=> AMP + Selenophosphoric acid + Orthophosphate (R03595, EC 2.7.9.3). Catalysed by selenide, water dikinase: selD (WCX18_00135).
  Selenate => Adenylyl selenate. ATP + Selenate <=> Diphosphate + Adenylyl selenate (R04929, EC 2.7.7.4). Catalysed by sulfate adenylyltransferase subunit 1: cysN (WCX18_11600), cysN (WCX18_12725); sulfate adenylyltransferase subunit 2: cysD (WCX18_11605), cysD (WCX18_12730).
  L-Selenocystathionine => Selenohomocysteine. L-Selenocystathionine + H2O <=> Selenohomocysteine + Ammonia + Pyruvate (R04941, EC 4.4.1.13). Catalysed by cysteine-S-conjugate beta-lyase: WCX18_10455.
  Selenohomocysteine => L-Selenomethionine. Selenohomocysteine + 5-Methyltetrahydropteroyltri-L-glutamate <=> L-Selenomethionine + Tetrahydropteroyltri-L-glutamate (R09365, EC 2.1.1.13, 2.1.1.14). Catalysed by 5-methyltetrahydrofolate--homocysteine methyltransferase: metH (WCX18_00980); 5-methyltetrahydropteroyltriglutamate--homocysteine methyltransferase: metE (WCX18_07075).
